Organism: Danio rerio

Receptors in cell-cell communication lists:
- itgb5: listed by ConnectomeDB2025; inferred from the human pair; PMID 12358597

Ligand: ltbp3